Pathway: Glycolysis / Gluconeogenesis - Dehalococcoides mccartyi BAV1
KEGG pathway deb00010
Organism: Dehalococcoides mccartyi BAV1 (Prokaryotes > Bacteria > Chloroflexota > Dehalococcoides)
Genes are placed on KEGG's reference pathway by orthology. The organism may not use every step.
Class: Metabolism > Carbohydrate metabolism

Glycolysis is the process of converting glucose into pyruvate and generating small amounts of ATP (energy) and NADH (reducing power). It is a central pathway that produces important precursor metabolites: six-carbon compounds of glucose-6P and fructose-6P and three-carbon compounds of glycerone-P, glyceraldehyde-3P, glycerate-3P, phosphoenolpyruvate, and pyruvate. Acetyl-CoA, another important precursor metabolite, is produced by oxidative decarboxylation of pyruvate. When the enzyme genes of this pathway are examined in completely sequenced genomes, the reaction steps of three-carbon compounds from glycerone-P to pyruvate form a conserved core module, which is found in almost all organisms and which sometimes contains operon structures in bacterial genomes. Gluconeogenesis is a synthesis pathway of glucose from noncarbohydrate precursors. It is essentially a reversal of glycolysis with minor variations of alternative paths.

Glycolysis (Embden-Meyerhof pathway), glucose => pyruvate (module M00001, partly present)
1) alpha-D-Glucose => alpha-D-Glucose 6-phosphate. ATP + alpha-D-Glucose <=> ADP + alpha-D-Glucose 6-phosphate (R01786, EC 2.7.1.2). Catalysed by glucokinase: DehaBAV1_0046.
2) alpha-D-Glucose 6-phosphate <=> D-Fructose 6-phosphate (R13199, EC 5.3.1.9). Catalysed by glucose/mannose-6-phosphate isomerase: DehaBAV1_0485.
3) D-Fructose 6-phosphate => D-Fructose 1,6-bisphosphate. ATP + D-Fructose 6-phosphate <=> ADP + D-Fructose 1,6-bisphosphate (R00756, EC 2.7.1.11). Catalysed by 6-phosphofructokinase 2: DehaBAV1_1157.
4) D-Fructose 1,6-bisphosphate <=> Glycerone phosphate + D-Glyceraldehyde 3-phosphate (R01068, EC 4.1.2.13). Catalysed by fructose 1,6-bisphosphate aldolase/phosphatase: DehaBAV1_1034.
5) Glycerone phosphate <=> D-Glyceraldehyde 3-phosphate. D-Glyceraldehyde 3-phosphate <=> Glycerone phosphate (R01015, EC 5.3.1.1). Catalysed by triosephosphate isomerase (TIM): DehaBAV1_0672.
6) D-Glyceraldehyde 3-phosphate <=> 3-Phospho-D-glyceroyl phosphate. D-Glyceraldehyde 3-phosphate + Orthophosphate + NAD+ <=> 3-Phospho-D-glyceroyl phosphate + NADH + H+ (R01061, EC 1.2.1.12). Catalysed by glyceraldehyde 3-phosphate dehydrogenase (phosphorylating): DehaBAV1_0565.
7) 3-Phospho-D-glyceroyl phosphate <=> 3-Phospho-D-glycerate. ATP + 3-Phospho-D-glycerate <=> ADP + 3-Phospho-D-glyceroyl phosphate (R01512, EC 2.7.2.3). Catalysed by phosphoglycerate kinase: DehaBAV1_0674.
8) 3-Phospho-D-glycerate <=> 2-Phospho-D-glycerate. 2-Phospho-D-glycerate <=> 3-Phospho-D-glycerate (R01518, EC 5.4.2.12). Catalysed by 2,3-bisphosphoglycerate-independent phosphoglycerate mutase: DehaBAV1_0673, DehaBAV1_1380.
9) 2-Phospho-D-glycerate <=> Phosphoenolpyruvate. 2-Phospho-D-glycerate <=> Phosphoenolpyruvate + H2O (R00658, EC 4.2.1.11). Catalysed by enolase 1/2/3: DehaBAV1_0568.
10) Phosphoenolpyruvate => Pyruvate. Reaction R00200. No gene is listed for this step.

Further reactions
D-Fructose 1,6-bisphosphate => D-Fructose 6-phosphate. D-Fructose 1,6-bisphosphate + H2O <=> D-Fructose 6-phosphate + Orthophosphate (R00762, EC 3.1.3.11). Catalysed by fructose 1,6-bisphosphate aldolase/phosphatase: DehaBAV1_1034.
Pyruvate <=> Acetyl-CoA. 2 Reduced ferredoxin + Acetyl-CoA + CO2 + 2 H+ <=> 2 Oxidized ferredoxin + Pyruvate + CoA (R01196, EC 1.2.7.1). Catalysed by pyruvate ferredoxin oxidoreductase alpha subunit: DehaBAV1_0658; pyruvate ferredoxin oxidoreductase beta subunit: DehaBAV1_0659; pyruvate ferredoxin oxidoreductase delta subunit: DehaBAV1_0657; pyruvate ferredoxin oxidoreductase gamma subunit: DehaBAV1_0656.
beta-D-Glucose => beta-D-Glucose 6-phosphate. ATP + beta-D-Glucose <=> ADP + beta-D-Glucose 6-phosphate (R01600, EC 2.7.1.2). Catalysed by glucokinase: DehaBAV1_0046.
alpha-D-Glucose 6-phosphate <=> beta-D-Glucose 6-phosphate (R02739, EC 5.3.1.9). Catalysed by glucose/mannose-6-phosphate isomerase: DehaBAV1_0485.
alpha-D-Glucose 6-phosphate <=> beta-D-Fructose 6-phosphate (R02740, EC 5.3.1.9). Catalysed by glucose/mannose-6-phosphate isomerase: DehaBAV1_0485.
Pyruvate <=> Phosphoenolpyruvate. ATP + Pyruvate + H2O <=> AMP + Phosphoenolpyruvate + Orthophosphate (R00199, EC 2.7.9.2). Catalysed by pyruvate, water dikinase: DehaBAV1_0529.
Acetate => Acetyl-CoA. ATP + Acetate + CoA <=> AMP + Diphosphate + Acetyl-CoA (R00235, EC 6.2.1.1). Catalysed by acetyl-CoA synthetase: DehaBAV1_1019.

Compounds on the reference map, across all species
Pyruvate; Acetyl-CoA; D-Glucose; Acetate; Oxaloacetate; Thiamin diphosphate; Phosphoenolpyruvate; Acetaldehyde; D-Fructose 6-phosphate; D-Glucose 1-phosphate; Glycerone phosphate; D-Glyceraldehyde 3-phosphate; (S)-Lactate; 3-Phospho-D-glycerate; beta-D-Glucose; 3-Phospho-D-glyceroyl phosphate; alpha-D-Glucose; D-Fructose 1,6-bisphosphate; Ethanol; 2-Phospho-D-glycerate; alpha-D-Glucose 6-phosphate; 2,3-Bisphospho-D-glycerate; beta-D-Glucose 6-phosphate; Salicin; 2-(alpha-Hydroxyethyl)thiamine diphosphate; Arbutin; Arbutin 6-phosphate; Salicin 6-phosphate; Enzyme N6-(lipoyl)lysine; Enzyme N6-(dihydrolipoyl)lysine; [Dihydrolipoyllysine-residue acetyltransferase] S-acetyldihydrolipoyllysine

Modules complete in this genome
Pyruvate oxidation, pyruvate => acetyl-CoA (M00307)

Related pathways
Citrate cycle (TCA cycle); Pentose phosphate pathway; Starch and sucrose metabolism; Pyruvate metabolism; Propanoate metabolism; Carbon fixation by Calvin cycle
